Peptidoglycan biosynthesis in Rudanella paleaurantiibacter

Class: Cell wall biogenesis. Proteins placed by automatic annotation (unreviewed entries).

Member: UDP-N-acetylmuramate dehydrogenase (EC 1.3.1.98). Genes: murB (F5984_06985, A0A7J5U2V0)
  UDP-N-acetyl-alpha-D-muramate + NADP(+) = UDP-N-acetyl-3-O-(1-carboxyvinyl)-alpha-D-glucosamine + NADPH + H(+) [RHEA:12248]
Member: glutamate racemase (EC 5.1.1.3). Genes: murI (F5984_05865, A0A7J5U242)
  L-glutamate = D-glutamate [RHEA:12813]
Member: UDP-N-acetylmuramoyl-L-alanine--D-glutamate ligase (EC 6.3.2.9). Genes: murD (F5984_08305, A0A7J5U3C4)
  UDP-N-acetyl-alpha-D-muramoyl-L-alanine + D-glutamate + ATP = UDP-N-acetyl-alpha-D-muramoyl-L-alanyl-D-glutamate + ADP + phosphate + H(+) [RHEA:16429]
Member: UDP-N-acetylglucosamine 1-carboxyvinyltransferase (EC 2.5.1.7). Genes: murA (F5984_04005, A0A7J5U635)
  phosphoenolpyruvate + UDP-N-acetyl-alpha-D-glucosamine = UDP-N-acetyl-3-O-(1-carboxyvinyl)-alpha-D-glucosamine + phosphate [RHEA:18681]
Member: UDP-N-acetylmuramate--L-alanine ligase (EC 6.3.2.8). Genes: murC (F5984_08290, A0A7J5U319)
  UDP-N-acetyl-alpha-D-muramate + L-alanine + ATP = UDP-N-acetyl-alpha-D-muramoyl-L-alanine + ADP + phosphate + H(+) [RHEA:23372]
Member: UDP-N-acetylmuramoyl-L-alanyl-D-glutamate--2,6-diaminopimelate ligase (EC 6.3.2.13). Genes: murE (F5984_07960, A0A7J5U4Z2)
  UDP-N-acetyl-alpha-D-muramoyl-L-alanyl-D-glutamate + meso-2,6-diaminopimelate + ATP = UDP-N-acetyl-alpha-D-muramoyl-L-alanyl-gamma-D-glutamyl-meso-2,6-diaminopimelate + ADP + phosphate + H(+) [RHEA:23676]
Member: peptidoglycan glycosyltransferase (EC 2.4.99.28). Genes: mtgA (F5984_25875, A0A7J5TS01)
  [GlcNAc-(1->4)-Mur2Ac(oyl-L-Ala-gamma-D-Glu-L-Lys-D-Ala-D-Ala)](n)-di-trans,octa-cis-undecaprenyl diphosphate + beta-D-GlcNAc-(1->4)-Mur2Ac(oyl-L-Ala-gamma-D-Glu-L-Lys-D-Ala-D-Ala)-di-trans,octa-cis-undecaprenyl diphosphate = [GlcNAc-(1->4)-Mur2Ac(oyl-L-Ala-gamma-D-Glu-L-Lys-D-Ala-D-Ala)](n+1)-di-trans,octa-cis-undecaprenyl diphosphate + di-trans,octa-cis-undecaprenyl diphosphate + H(+) [RHEA:23708]
Member: UDP-N-acetylmuramoyl-tripeptide--D-alanyl-D-alanine ligase (EC 6.3.2.10). Genes: murF (F5984_08505, A0A7J5U3G3)
  D-alanyl-D-alanine + UDP-N-acetyl-alpha-D-muramoyl-L-alanyl-gamma-D-glutamyl-meso-2,6-diaminopimelate + ATP = UDP-N-acetyl-alpha-D-muramoyl-L-alanyl-gamma-D-glutamyl-meso-2,6-diaminopimeloyl-D-alanyl-D-alanine + ADP + phosphate + H(+) [RHEA:28374]
Member: phospho-N-acetylmuramoyl-pentapeptide-transferase (EC 2.7.8.13). Genes: mraY (F5984_07965, A0A7J5U359)
  UDP-N-acetyl-alpha-D-muramoyl-L-alanyl-gamma-D-glutamyl-meso-2,6-diaminopimeloyl-D-alanyl-D-alanine + di-trans,octa-cis-undecaprenyl phosphate = di-trans,octa-cis-undecaprenyl diphospho-N-acetyl-alpha-D-muramoyl-L-alanyl-D-glutamyl-meso-2,6-diaminopimeloyl-D-alanyl-D-alanine + UMP [RHEA:28386]
Member: undecaprenyldiphospho-muramoylpentapeptide beta-N-acetylglucosaminyltransferase (EC 2.4.1.227). Genes: murG (F5984_08295, A0A7J5U312)
  di-trans,octa-cis-undecaprenyl diphospho-N-acetyl-alpha-D-muramoyl-L-alanyl-D-glutamyl-meso-2,6-diaminopimeloyl-D-alanyl-D-alanine + UDP-N-acetyl-alpha-D-glucosamine = di-trans,octa-cis-undecaprenyl diphospho-[N-acetyl-alpha-D-glucosaminyl-(1->4)]-N-acetyl-alpha-D-muramoyl-L-alanyl-D-glutamyl-meso-2,6-diaminopimeloyl-D-alanyl-D-alanine + UDP + H(+) [RHEA:31227]
Other members. Genes: F5984_17100 (A0A7J5TXX3), F5984_12415 (A0A7J5TXY9), amj (F5984_01570, A0A7J5U4H5)
